Organism: Entomomonas asaccharolytica F2A, genome GCF_016653615.1 (Gammaproteobacteria); 4 of 6 orthologous groups of one pathway present.

- PpsA, Phosphoenolpyruvate synthase/pyruvate phosphate dikinase (COG0574; EC 2.7.9.1;EC 2.7.9.2): JHT90_RS08200 (WP_201090307.1, 790 aa)
- PckA, Phosphoenolpyruvate carboxykinase, ATP-dependent (COG1866; EC 4.1.1.49): JHT90_RS09250 (WP_201090494.1, 512 aa)
- Fbp, Fructose-1,6-bisphosphatase (COG0158; EC 3.1.3.11): JHT90_RS09075 (WP_201090461.1, 340 aa)
- SuhB, Archaeal fructose-1,6-bisphosphatase (COG0483; EC 3.1.3.11): JHT90_RS05515 (WP_201095039.1, 268 aa)
Not found in this genome: PckG (COG1274), FbpC (COG3855)

Pathway or system: Gluconeogenesis.
